# Monobactam biosynthesis - Burkholderia pyrrocinia
KEGG pathway bpyr00261
Organism: Burkholderia pyrrocinia (Prokaryotes > Bacteria > Betaproteobacteria > Burkholderia)
Projected from a reference pathway through KEGG orthologs, so not all of it need apply to this organism.
Class: Metabolism > Biosynthesis of other secondary metabolites

Monobactams are beta-lactam antibiotics containing a monocyclic beta-lactam nucleus, which is structurally different from penicillin and cephalosporin core structures with another fused ring. This diagram shows biosynthesis of nocardicin A, a naturally occurring monobactam, via the pentapeptide formed by condensation of L-4-hydroxyphenylglycine (L-pHPG), L-arginine and L-serine. Other naturally occurring monobactams are also shown but the biosynthetic pathway is not yet fully characterized. Sulfazecin and other 3-aminomonobactamic acid derivatives are derived from serine or threonine, and tabtoxinine-beta-lactam is a phytotoxin. Aztreonam, a synthetic monobactam originally isolated as SQ 26,180 from Chromobacterium violaceum, is the first clinically used monobactam.

Reactions:
- L-4-Hydroxyphenylglycine + L-Arginine + L-Serine => Nocardicin G. 5 ATP + 3 L-4-Hydroxyphenylglycine + L-Arginine + L-Serine + H2O <=> 5 AMP + 5 Diphosphate + Nocardicin G + L-4-Hydroxyphenylglycyl-L-arginine (R10880). Catalysed by MbtH protein: ABD05_14000.
- L-Aspartate => 4-Phospho-L-aspartate. ATP + L-Aspartate <=> ADP + 4-Phospho-L-aspartate (R00480, EC 2.7.2.4). Catalysed by aspartate kinase: ABD05_00295.
- Sulfate => Adenylyl sulfate. ATP + Sulfate <=> Diphosphate + Adenylyl sulfate (R00529, EC 2.7.7.4). Catalysed by bifunctional enzyme CysN/CysC: ABD05_00860; sulfate adenylyltransferase subunit 1: ABD05_02405; sulfate adenylyltransferase subunit 2: ABD05_00855, ABD05_02410.
- Pyruvate + L-Aspartate 4-semialdehyde => (2S,4S)-4-Hydroxy-2,3,4,5-tetrahydrodipicolinate. L-Aspartate 4-semialdehyde + Pyruvate <=> (2S,4S)-4-Hydroxy-2,3,4,5-tetrahydrodipicolinate + H2O (R10147, EC 4.3.3.7). Catalysed by 4-hydroxy-tetrahydrodipicolinate synthase: ABD05_00390, ABD05_04785, ABD05_21835, ABD05_34200.
- (2S,4S)-4-Hydroxy-2,3,4,5-tetrahydrodipicolinate => 2,3,4,5-Tetrahydrodipicolinate. 2,3,4,5-Tetrahydrodipicolinate + NAD+ + H2O <=> (2S,4S)-4-Hydroxy-2,3,4,5-tetrahydrodipicolinate + NADH + H+ (R04198, EC 1.17.1.8). Catalysed by 4-hydroxy-tetrahydrodipicolinate reductase: ABD05_08825.
- (2S,4S)-4-Hydroxy-2,3,4,5-tetrahydrodipicolinate => 2,3,4,5-Tetrahydrodipicolinate. 2,3,4,5-Tetrahydrodipicolinate + NADP+ + H2O <=> (2S,4S)-4-Hydroxy-2,3,4,5-tetrahydrodipicolinate + NADPH + H+ (R04199, EC 1.17.1.8). Catalysed by 4-hydroxy-tetrahydrodipicolinate reductase: ABD05_08825.

Other genes on the map:
- ABD05_16860: aspartate-semialdehyde dehydrogenase [K00133; EC 1.2.1.11]
